MapMan bin: Cell cycle organisation > mitosis and meiosis > metaphase to anaphase transition > Anaphase-Promoting Complex/Cyclosome (APC/C)-dependent ubiquitination > regulatory protein (OSD1/UVI4)
Species: Zostera marina
Database: MapMan bin assignment (PLAZA 5.0)
Identifier: 13.3.3.1.5
Parent bin: Cell cycle organisation > mitosis and meiosis > metaphase to anaphase transition > Anaphase-Promoting Complex/Cyclosome (APC/C)-dependent ubiquitination

Genes assigned to this bin (1):
- Zosma03g07630
